PRPP biosynthesis I

Organism: Vitis vinifera
Source: Plant Reactome R-VVN-1119278

Inferred computationally, by protein orthology, from the curated rice pathway; names of forms and residue numbers follow that pathway's proteins.

Part of: Nucleotide metabolism

Steps:

Step 1: ribose-phosphate diphosphokinase
Inputs: ATP + R5P
Outputs: AMP + PRPP
Location: cytosol
Catalyst: ribose phosphate diphosphokinase, ribose phosphate diphosphokinase activity (EC 2.7.6.1)
Where:
  R5P = D-ribofuranose 5-phosphate(2-)
  PRPP = 5-O-phosphonato-alpha-D-ribofuranosyl diphosphate(5-)
  ribose phosphate diphosphokinase = any of Vitvi01g00663, Vitvi15g00445, Vitvi12g00034

Genes (3): Vitvi01g00663, Vitvi12g00034, Vitvi15g00445